# Glycerophospholipid metabolism - Kocuria palustris
KEGG pathway kpl00564
Organism: Kocuria palustris (Prokaryotes > Bacteria > Actinomycetota > Kocuria)
Genes are placed on KEGG's reference pathway by orthology. The organism may not use every step.
Class: Metabolism > Lipid metabolism

Reactions:
  Phosphatidate => CDP-diacylglycerol. CTP + Phosphatidate <=> Diphosphate + CDP-diacylglycerol (R01799, EC 2.7.7.41). Catalysed by phosphatidate cytidylyltransferase: KPaMU14_00430, KPaMU14_08235.
  1,2-Diacyl-sn-glycerol => Phosphatidate. ATP + 1,2-Diacyl-sn-glycerol <=> ADP + Phosphatidate (R02240, EC 2.7.1.107). Catalysed by diacylglycerol kinase (ATP): KPaMU14_04080, KPaMU14_01475.
  sn-Glycero-3-phosphocholine => sn-Glycerol 3-phosphate + Choline. sn-Glycero-3-phosphocholine + H2O <=> Choline + sn-Glycerol 3-phosphate (R01030, EC 3.1.4.46). Catalysed by glycerophosphoryl diester phosphodiesterase: KPaMU14_01320, KPaMU14_01125, KPaMU14_11010.
  sn-Glycerol 3-phosphate <=> Glycerone phosphate. sn-Glycerol 3-phosphate + NAD+ <=> Glycerone phosphate + NADH + H+ (R00842, EC 1.1.1.94). Catalysed by glycerol-3-phosphate dehydrogenase (NAD(P)+): KPaMU14_04470.
  1-Acyl-sn-glycerol 3-phosphate => Phosphatidate. Phosphatidate + CoA <=> 1-Acyl-sn-glycerol 3-phosphate + Acyl-CoA (R02241, EC 2.3.1.51). Catalysed by 1-acyl-sn-glycerol-3-phosphate acyltransferase: KPaMU14_06100, KPaMU14_07320, KPaMU14_02185.
  sn-Glycerol 3-phosphate <=> Glycerone phosphate. sn-Glycerol 3-phosphate + NADP+ <=> Glycerone phosphate + NADPH + H+ (R00844, EC 1.1.1.94). Catalysed by glycerol-3-phosphate dehydrogenase (NAD(P)+): KPaMU14_04470.
  sn-Glycerol 3-phosphate <=> Glycerone phosphate. sn-Glycerol 3-phosphate + FAD <=> Glycerone phosphate + FADH2 (R00848, EC 1.1.5.3). Catalysed by glycerol-3-phosphate dehydrogenase: KPaMU14_05605, KPaMU14_08390.
  sn-Glycero-3-phosphoethanolamine => Ethanolamine + sn-Glycerol 3-phosphate. sn-Glycero-3-phosphoethanolamine + H2O <=> Ethanolamine + sn-Glycerol 3-phosphate (R01470, EC 3.1.4.46). Catalysed by glycerophosphoryl diester phosphodiesterase: KPaMU14_01320, KPaMU14_01125, KPaMU14_11010.
  CDP-diacylglycerol => Phosphatidylglycerophosphate. CDP-diacylglycerol + sn-Glycerol 3-phosphate <=> CMP + Phosphatidylglycerophosphate (R01801, EC 2.7.8.5). Catalysed by CDP-diacylglycerol---glycerol-3-phosphate 3-phosphatidyltransferase: KPaMU14_08045.
  CDP-diacylglycerol + Phosphatidylglycerol => Cardiolipin. Phosphatidylglycerol + CDP-diacylglycerol <=> Cardiolipin + CMP (R02030, EC 2.7.8.41). Catalysed by cardiolipin synthase (CMP-forming): KPaMU14_10645.
  Phosphatidylglycerol => Cardiolipin. 2 Phosphatidylglycerol <=> Cardiolipin + Glycerol (R07390, EC 2.7.8.-). Catalysed by cardiolipin synthase A/B: KPaMU14_00560.
